ZKSCAN3: predicted functional interactions
Reactome functional interaction network. Organism: Homo sapiens.

ZKSCAN3 has a predicted functional interaction (classifier score) with FEV (0.91), KLF12 (0.89), PGBD1 (0.89), SCRT1 (0.88), ZKSCAN4 (0.94), ZKSCAN8 (0.93), ZNF148 (0.89), ZNF174 (0.95), ZNF232 (0.94), ZNF24 (0.94), ZNF274 (0.88), ZNF396 (0.94), ZNF397 (0.91), ZNF444 (0.91), ZNF711 (0.89), ZNF746 (0.93), ZSCAN20 (0.93), ZSCAN23 (0.91), ZSCAN32 (0.91).